Tetrahydrofolate biosynthesis in Runella defluvii

Class: Cofactor biosynthesis. Proteins placed by automatic annotation (unreviewed entries).

Sub-pathway: 2-amino-4-hydroxy-6-hydroxymethyl-7,8-dihydropteridine diphosphate from 7,8-dihydroneopterin triphosphate
Step 3 of 4: dihydroneopterin aldolase (EC 4.1.2.25). Genes: FHS57_003397 (A0A7W5ZLX8)
  7,8-dihydroneopterin = 6-hydroxymethyl-7,8-dihydropterin + glycolaldehyde [RHEA:10540]

Sub-pathway: 5,6,7,8-tetrahydrofolate from 7,8-dihydrofolate
Step 1 of 1: dihydrofolate reductase (EC 1.5.1.3). Genes: FHS57_001345 (A0A7W5ZHN3), FHS57_001913 (A0A7W6EQ13)
  (6S)-5,6,7,8-tetrahydrofolate + NADP(+) = 7,8-dihydrofolate + NADPH + H(+) [RHEA:15009]

Not placed at a step:
Other members. Genes: FHS57_001253 (A0A7W5ZJZ5)
